Coenzyme A biosynthesis in Tissierella creatinophila DSM 6911

Class: Cofactor biosynthesis. Proteins placed by automatic annotation (unreviewed entries).

Sub-pathway: CoA from (R)-pantothenate
Step 1 of 5: pantothenate kinase (EC 2.7.1.33). Genes: coaX (TICRE_09670, A0A1U7M723)
  (R)-pantothenate + ATP = (R)-4'-phosphopantothenate + ADP + H(+) [RHEA:16373]
Step 3 of 5: phosphopantothenoylcysteine decarboxylase (EC 4.1.1.36); phosphopantothenate--cysteine ligase (CTP) (EC 6.3.2.5). Genes: coaBC (TICRE_23050, A0A1U7M352)
  N-[(R)-4-phosphopantothenoyl]-L-cysteine + H(+) = (R)-4'-phosphopantetheine + CO2 [RHEA:16793]
  (R)-4'-phosphopantothenate + L-cysteine + CTP = N-[(R)-4-phosphopantothenoyl]-L-cysteine + CMP + diphosphate + H(+) [RHEA:19397]
Step 4 of 5: pantetheine-phosphate adenylyltransferase (EC 2.7.7.3). Genes: coaD (TICRE_23230, A0A1U7M326)
  (R)-4'-phosphopantetheine + ATP + H(+) = 3'-dephospho-CoA + diphosphate [RHEA:19801]
Step 5 of 5: dephospho-CoA kinase (EC 2.7.1.24). Genes: coaE (TICRE_06480, A0A1U7M7T0)
  3'-dephospho-CoA + ATP = ADP + CoA + H(+) [RHEA:18245]
